One subsystem of 2489010.4 (emmamglass/ProbioticsAndWomensHealth), a genome-scale metabolic model of Klebsiella africana: 78 reactions and 77 genes.
The model file names no subsystems; reactions are grouped by the subsystem or pathway that their identifiers have in BiGG, VMH, KEGG or MetaCyc, so a group may be only a fragment of its pathway.
Gene identifiers with a prefix, such as kpp:A79E_0343, appear to be sequence matches in KEGG and can belong to other species.

reaction | equation | compartment | EC | gene rule | PMID
5'-Nucleotidase (Dcmp) | dCMP + H2O -> Deoxycytidine + Phosphate | cytosol | 3.1.3.-, 3.1.3.5 | kpp:A79E_0343 or kva:Kvar_4420 or kqv:B8P98_08360 or kqv:B8P98_05610 or csh:Closa_3590 or kpv:KPNIH29_06245 or bih:BIP78_1623 or bln:Blon_2163 | -
Deoxycytidine aminohydrolase | H2O + H+ + Deoxycytidine <-> NH3 + Deoxyuridine | cytosol | 3.5.4.14, 3.5.4.5 | dau:Daud_2046 or kpe:KPK_1584 or salf:SMD44_00791 | -
deoxyuridine:orthophosphate 2-deoxy-D-ribosyltransferase | Phosphate + Deoxyuridine <-> Uracil + deoxyribose-1-phosphate | cytosol | 2.4.2.1, 2.4.2.23, 2.4.2.3 | kqv:B8P98_23920 or kpu:KP1_0801 or kpn:KPN_04327 or apv:Apar_0977 | -
Uracil,Fmnh2:Oxygen Oxidoreductase (Uracil Hydroxylating, Ring-Opening) | Uracil + O2 + FMNH2 -> (2Z)-3-(carbamoylamino)prop-2-eneperoxoic acid + FMN | cytosol | 1.14.99.46 | kqv:B8P98_18085 or kva:Kvar_3341 | -
(Z)-3-ureidoacrylate-peracid amidohydrolase | (2Z)-3-(carbamoylamino)prop-2-eneperoxoic acid + H2O <-> (2Z)-3-aminoprop-2-eneperoxoic acid + H+ + Carbamate | cytosol | 3.5.1.-, 3.5.1.110 | kpt:VK055_1440 or amag:I533_16140 or pri:PRIO_2645 | -
Uridine:Phosphate Alpha-D-Ribosyltransferase | Phosphate + Uridine <-> Uracil + Ribose 1-phosphate | cytosol | 2.4.2.2, 2.4.2.3 | kpn:KPN_00335 or kpn:KPN_04327 | -
5,6-Dihydrouracil:NAD+ oxidoreductase | Hydrouracil + NAD <-> NADH + H+ + Uracil | cytosol | 1.3.1.1 | barc:AOA65_0974 | -
UMP diphosphorylase | Uracil + PRPP -> PPi + H+ + UMP | cytosol | 2.4.2.9 | kpn:KPN_02821 | -
Rxnqt-4150 | UMP + H2O -> Uridine + Phosphate | cytosol | 3.1.3.5 | kpp:A79E_0343 or kva:Kvar_4420 or kqv:B8P98_05610 or csh:Closa_3590 or kpv:KPNIH29_06245 or bih:BIP78_1623 or bln:Blon_2163 | -
Cytidine Deaminase | H2O + H+ + Cytidine <-> NH3 + Uridine | cytosol | 3.5.4.5 | dau:Daud_2046 or kpe:KPK_1584 or salf:SMD44_00791 | -
ITP:uridine 5'-phosphotransferase | ITP + Uridine <-> H+ + IDP + UMP | cytosol | 2.7.1.48 | kpn:KPN_02519 | -
ITP:cytidine 5'-phosphotransferase | ITP + Cytidine <-> CMP + H+ + IDP | cytosol | 2.7.1.48 | kpn:KPN_02519 | -
Ump Kinase | ATP + H+ + UMP <-> ADP + UDP | cytosol | 2.7.4.14, 2.7.4.22, 2.7.4.4 | eas:Entas_0768 or kqv:B8P98_18575 | -
dUTP:uridine 5'-phosphotransferase | Uridine + dUTP <-> H+ + UMP + dUDP | cytosol | 2.7.1.48 | kpn:KPN_02519 | -
dGTP:uridine 5'-phosphotransferase | dGTP + Uridine <-> H+ + UMP + dGDP | cytosol | 2.7.1.48 | kpn:KPN_02519 | -
GTP:uridine 5'-phosphotransferase | GTP + Uridine <-> GDP + H+ + UMP | cytosol | 2.7.1.48 | kpn:KPN_02519 | -
UTP:uridine 5'-phosphotransferase | UTP + Uridine <-> UDP + H+ + UMP | cytosol | 2.7.1.48 | kpn:KPN_02519 | -
dCTP:uridine 5'-phosphotransferase | Uridine + dCTP <-> H+ + UMP + dCDP | cytosol | 2.7.1.48 | kpn:KPN_02519 | -
dTTP:uridine 5'-phosphotransferase | Uridine + TTP <-> H+ + UMP + dTDP | cytosol | 2.7.1.48 | kpn:KPN_02519 | -
ATP:uridine 5'-phosphotransferase | ATP + Uridine <-> ADP + H+ + UMP | cytosol | 2.7.1.48 | kpn:KPN_02519 | -
dATP:uridine 5'-phosphotransferase | dATP + Uridine <-> H+ + UMP + dADP | cytosol | 2.7.1.48 | kpn:KPN_02519 | -
dATP:cytidine 5'-phosphotransferase | dATP + Cytidine <-> CMP + H+ + dADP | cytosol | 2.7.1.48 | kpn:KPN_02519 | -
Dtdp Phosphotransferase | dTDP + ATP <-> TTP + ADP | cytosol | 2.7.4.6 | kpn:KPN_02848 | -
dTTP:cytidine 5'-phosphotransferase | TTP + Cytidine <-> CMP + H+ + dTDP | cytosol | 2.7.1.48 | kpn:KPN_02519 | -
Thymidylate Kinase | ATP + H+ + dTMP <-> ADP + dTDP | cytosol | 2.7.4.12, 2.7.4.13, 2.7.4.9 | kva:Kvar_3284 | -
2'-Deoxycytidine diphosphate:oxidized-thioredoxin 2'-oxidoreductase | CDP + trdrd <-> dCDP + H2O + trdox | cytosol | 1.17.4.1 | kvd:KR75_02625 or pml:ATP_00187 or kva:Kvar_1061 or kpn:KPN_02642 or kpn:KPN_02643 or mmc:Mmcs_1085 | -
Dcdp Phosphotransferase | ATP + dCDP <-> ADP + dCTP | cytosol | 2.7.4.6 | kpn:KPN_02848 | -
Dctp Deaminase | dCTP + H2O + H+ <-> dUTP + NH3 | cytosol | 3.5.4.13 | kpn:KPN_02518 | -
Dudp Phosphotransferase | ATP + dUDP <-> ADP + dUTP | cytosol | 2.7.4.6 | kpn:KPN_02848 | -
Dutp Pyrophosphatase | H2O + dUTP -> PPi + 2 H+ + dUMP | cytosol | 3.6.1.19, 3.6.1.23 | kqu:AVR78_03820 or kpn:KPN_03388 or cst:CLOST_0588 | -
5'-Nucleotidase (Dump) | dUMP + H2O -> Deoxyuridine + Phosphate | cytosol | 3.1.3.5 | kpp:A79E_0343 or kva:Kvar_4420 or kqv:B8P98_08360 or kqv:B8P98_05610 or csh:Closa_3590 or kpv:KPNIH29_06245 or bih:BIP78_1623 or bln:Blon_2163 | -
ATP:deoxyuridine 5'-phosphotransferase | ATP + Deoxyuridine <-> ADP + H+ + dUMP | cytosol | 2.7.1.21 | kqv:B8P98_11400 | -
ATP:dUMP phosphotransferase | ATP + H+ + dUMP <-> ADP + dUDP | cytosol | 2.7.4.4, 2.7.4.9 | kva:Kvar_3284 | -
2'-Deoxyuridine 5'-diphosphate:oxidized-thioredoxin | UDP + trdrd <-> dUDP + H2O + trdox | cytosol | 1.17.4.1 | kvd:KR75_02625 or pml:ATP_00187 or kva:Kvar_1061 or kpn:KPN_02642 or kpn:KPN_02643 or mmc:Mmcs_1085 | -
dUTP:cytidine 5'-phosphotransferase | dUTP + Cytidine <-> CMP + H+ + dUDP | cytosol | 2.7.1.48 | kpn:KPN_02519 | -
Thioredoxin Reductase (Nadph) | NADPH + H+ + trdox <-> NADP + trdrd | cytosol | 1.6.4.5, 1.8.1.9 | chy:CHY_0560 or kpn:KPN_00920 or tac:Ta0984 or git:C6V83_10585 or hdl:HALDL1_09755 or elm:ELI_0642 or sali:L593_11230 | -
5,10-Methylenetetrahydrofolate:dUMP C-methyltransferase | 5-10-Methylenetetrahydrofolate + dUMP -> dTMP + Dihydrofolate | cytosol | 2.1.1.45 | kpo:KPN2242_19130 | -
5'-nucleotidase (dTMP) | dTMP + H2O -> Thymidine + Phosphate | cytosol | 3.1.3.35, 3.1.3.5 | kpp:A79E_0343 or kva:Kvar_4420 or kqv:B8P98_08360 or kqv:B8P98_05610 or csh:Closa_3590 or kpv:KPNIH29_06245 or bih:BIP78_1623 or bln:Blon_2163 | -
Thymidine:Phosphate Deoxy-Alpha-D-Ribosyltransferase | Phosphate + Thymidine <-> deoxyribose-1-phosphate + Thymine | cytosol | 2.4.2.2, 2.4.2.4 | kpn:KPN_00335 or kqv:B8P98_23920 | -
5-Methylcytosine aminohydrolase | 5-Methylcytosine + H2O + H+ <-> Thymine + NH3 | cytosol | 3.5.4.1 | kpy:KPNIH31_07410 or kpj:N559_2250 or kqv:B8P98_12235 or kqv:B8P98_01890 | -
5,6-Dihydrothymine:NAD+ oxidoreductase | Dihydrothymine + NAD <-> NADH + H+ + Thymine | cytosol | 1.3.1.1 | barc:AOA65_0974 | -
ATP:thymidine 5'-phosphotransferase | Thymidine + ATP <-> dTMP + ADP + H+ | cytosol | 2.7.1.21 | kqv:B8P98_11400 | -
dCTP:cytidine 5'-phosphotransferase | dCTP + Cytidine <-> CMP + H+ + dCDP | cytosol | 2.7.1.48 | kpn:KPN_02519 | -
Cytidylate Kinase | ATP + H+ + dCMP <-> ADP + dCDP | cytosol | 2.7.4.14, 2.7.4.25 | kqv:B8P98_18575 | -
dGTP:cytidine 5'-phosphotransferase | dGTP + Cytidine <-> CMP + H+ + dGDP | cytosol | 2.7.1.48 | kpn:KPN_02519 | -
Cytidine:orthophosphate alpha-D-ribosyltransferase | Cytosine + Ribose 1-phosphate -> Phosphate + Cytidine | cytosol | 2.4.2.2 | kpn:KPN_00335 | -
UTP:cytidine 5'-phosphotransferase | UTP + Cytidine <-> UDP + CMP + H+ | cytosol | 2.7.1.48 | kpn:KPN_02519 | -
ATP:cytidine 5'-phosphotransferase | ATP + Cytidine <-> ADP + CMP + H+ | cytosol | 2.7.1.-, 2.7.1.213, 2.7.1.48 | kpn:KPN_02519 | -
GTP:cytidine 5'-phosphotransferase | GTP + Cytidine <-> GDP + CMP + H+ | cytosol | 2.7.1.-, 2.7.1.48 | kpn:KPN_02519 | -
Cytidine-5'-Monophosphate Phosphohydrolase | CMP + H2O -> Cytidine + Phosphate | cytosol | 3.1.3.5, 3.1.3.91 | kpp:A79E_0343 or kva:Kvar_4420 or kqv:B8P98_05610 or csh:Closa_3590 or kpv:KPNIH29_06245 or bih:BIP78_1623 or bln:Blon_2163 | -
CARBPSYN-RXN | H2O + 2 ATP + L-Glutamine + H2CO3 -> Carbamoylphosphate + 2 ADP + Phosphate + L-Glutamate + 2 H+ | cytosol | 6.3.5.5 | kqv:B8P98_23585 or ske:Sked_22630 or kqv:B8P98_23590 or haxi:HAALTHF_04080n | -
ASPCARBTRANS-RXN | L-Aspartate + Carbamoylphosphate -> Phosphate + H+ + N-Carbamoyl-L-aspartate | cytosol | 2.1.3.2 | smag:AN936_04810 or kva:Kvar_4598 or kpn:KPN_04656 | -
Dihydroorotase | N-Carbamoyl-L-aspartate + H+ <-> H2O + S-Dihydroorotate | cytosol | 3.5.2.3 | kpm:KPHS_04830 or kpn:KPN_01074 | -
(S)-dihydroorotate:quinone oxidoreductase | S-Dihydroorotate + Chinone <-> Orotate + Quinol | cytosol | 1.3.5.2 | kqv:B8P98_18420 | -
OPRT | PPi + H+ + Orotidylic acid <-> PRPP + Orotate | cytosol | 2.4.2.10 | kqv:B8P98_00660 | -
(S)-Dihydroorotate:Nad+ Oxidoreductase | NAD + S-Dihydroorotate <-> NADH + H+ + Orotate | cytosol | 1.3.1.14, 1.3.3.2 | metc:MTCT_1105 | -
Beta-ureidopropionase | 3-Ureidopropanoate + H2O + 2 H+ -> CO2 + NH3 + beta-Alanine | cytosol | 3.5.1.6 | kva:Kvar_3805 or kpn:KPN_00965 or rbn:RBXJA2T_00395 | -
3-Ureidoisobutyrate amidohydrolase | 3-Ureidoisobutyrate + H2O + 2 H+ -> CO2 + NH3 + L-3-Amino-isobutyrate | cytosol | 3.5.1.6 | kva:Kvar_3805 or kpn:KPN_00965 or rbn:RBXJA2T_00395 | -
Ureidoacrylate Amidohydrolase | (2Z)-3-(carbamoylamino)prop-2-enoate + H2O -> (2Z)-3-aminoprop-2-enoate + H+ + Carbamate | cytosol | 3.5.1.110 | kpt:VK055_1440 or amag:I533_16140 or pri:PRIO_2645 | -
R09983 | H2O + H+ + (2Z)-3-aminoprop-2-enoate <-> NH3 + 3-Oxopropanoate | cytosol | 3.5.1.- | ebu:CUC76_06080 | -
3-Hydroxypropionate:Nadp+ Oxidoreductase | Hydracrylic acid + NADP <-> NADPH + H+ + 3-Oxopropanoate | cytosol | 1.1.1.-, 1.1.1.298 | kva:Kvar_2767 or kpu:KP1_2022 | -
Cytidine-5'-Monophosphate Phosphoribohydrolase | H2O + CMP <-> Cytosine + alpha-D-Ribose 5-phosphate | cytosol | 3.2.2.10 | mec:Q7C_2179 or kva:Kvar_0917 | -
Cytosine aminohydrolase | H2O + H+ + Cytosine -> NH3 + Uracil | cytosol | 3.5.4.1 | kpy:KPNIH31_07410 or kpj:N559_2250 or kqv:B8P98_12235 or kqv:B8P98_01890 | -
ATP:UDP phosphotransferase | ATP + UDP <-> ADP + UTP | cytosol | 2.7.4.6 | kpn:KPN_02848 | -
CTP aminohydrolase | CTP + H2O + H+ <-> NH3 + UTP | cytosol | 3.5.4.13 | kpn:KPN_02518 | -
CTP synthase | H2O + ATP + L-Glutamine + UTP -> ADP + Phosphate + L-Glutamate + CTP + 2 H+ | cytosol | 6.3.4.2 | kva:Kvar_0931 or dda:Dd703_3700 or hhm:BN341_18130 | -
ATP:CDP phosphotransferase | ATP + CDP <-> ADP + CTP | cytosol | 2.7.4.6 | kpn:KPN_02848 | -
Ctp Diphosphohydrolase (Diphosphate-Forming) | CTP + H2O -> PPi + CMP + 2 H+ | cytosol | 3.6.1.-, 3.6.1.65, 3.6.1.8 | kpn:KPN_03125 | -
Utp:Ammonia Ligase (Adp-Forming) | ATP + NH3 + UTP -> ADP + Phosphate + CTP + 2 H+ | cytosol | 6.3.4.2 | kva:Kvar_0931 or dda:Dd703_3700 or hhm:BN341_18130 | -
Uridine triphosphate pyrophosphohydrolase | H2O + UTP -> PPi + 2 H+ + UMP | cytosol | 3.6.1.19, 3.6.1.8 | kpn:KPN_03125 | -
Atp:2'-Deoxy-5-Hydroxymethylcytidine-5'-Diphosphate Phosphotransferase | 2'-Deoxy-5-hydroxymethylcytidine-5'-diphosphate + ATP <-> 2'-Deoxy-5-hydroxymethylcytidine-5'-triphosphate + ADP | cytosol | 2.7.4.6 | kpn:KPN_02848 | -
ODCase | Orotidylic acid + H+ -> CO2 + UMP | cytosol | 4.1.1.23 | kqv:B8P98_15940 | -
2',3'-Cyclic UMP 3'-nucleotidohydrolase | 2',3'-Cyclic UMP + H2O <-> 3'-UMP + H+ | cytosol | 3.1.4.16 | kpu:KP1_0483 | -
3'-nucleotidase (3'-UMP) | H2O + 3'-UMP -> Phosphate + Uridine | cytosol | 3.1.3.6 | kpu:KP1_0483 | -
2',3'-Cyclic CMP 3'-nucleotidohydrolase | 2',3'-Cyclic CMP + H2O <-> 3'-CMP + H+ | cytosol | 3.1.4.16 | kpu:KP1_0483 | -
3'-nucleotidase (3'-cMP) | H2O + 3'-CMP -> Phosphate + Cytidine | cytosol | 3.1.3.6 | kpu:KP1_0483 | -
Cytidylate Kinase | ATP + CMP + H+ <-> ADP + CDP | cytosol | 2.7.4.14, 2.7.4.25 | kqv:B8P98_18575 | -
Udpglucose Pyrophosphohydrolase | H2O + UDP-glucose -> 2 H+ + Glucose-1-phosphate + UMP | cytosol | 3.6.1.45, 3.6.1.8, 3.6.1.9 | kpn:KPN_03125 | -

Subsystem: Pyrimidine metabolism